Vitamin B12 metabolism in Actinomyces oris T14V
Subsystem of AGORA2 Actinomyces oris T14V, a genome-scale metabolic model of Actinomyces oris T14V, version 2.01. It holds 10 reactions and 3 genes.

- ATP + Cobinamide + H+ <-> Adenosyl cobinamide + triphosphate(5-) in the cytosol. Cobinamide adenyltransferase (EC 2.5.1.17), no gene assigned. MetaNetX MNXR81868.
- Adenosyl cobinamide + ATP -> Adenosyl cobinamide phosphate + ADP + H+ in the cytosol. Adenosyl cobinamide kinase (EC 2.7.1.156), no gene assigned. MetaNetX MNXR81559.
- Adenosyl cobinamide phosphate + GTP + H+ -> Adenosine-GDP-cobinamide + Diphosphate in the cytosol. Adenosyl cobinamide phosphate guanyltransferase (EC 2.7.1.156), no gene assigned. MetaNetX MNXR356.
- Adenosine-GDP-cobinamide + N1-(alpha-D-ribosyl)-5,6-dimethylbenzimidazole -> Adenosylcobalamin + GMP + H+ in the cytosol. Adenosylcobalamin 5-phosphate synthase (EC 3.1.3.73), no gene assigned. MetaNetX MNXR81563.
- 2 S-Adenosyl-L-methionine + Coproporphyrinogen III -> 2 CO2 + 2 5-Deoxyadenosine + 2 L-methionine + Protoporphyrinogen IX in the cytosol. Oxygen Independent coproporphyrinogen-III oxidase (EC 1.3.99.22), no gene assigned. MetaNetX MNXR1273.
- N1-(5-Phospho-alpha-D-ribosyl)-5,6-dimethylbenzimidazole + H2O -> phosphate + N1-(alpha-D-ribosyl)-5,6-dimethylbenzimidazole in the cytosol. alpha-ribazole 5-phosphate phosphatase (EC 3.1.3.-), no gene assigned. MetaNetX MNXR4671.
- S-Adenosyl-L-methionine + Uroporphyrinogen III <-> S-Adenosyl-L-homocysteine + H+ + Precorrin 1 in the cytosol. S adenosyl L methionine uroporphyrinogen III C methyltransferase, encoded by Actinomyces_oris_T14V__.RAST.CDS.1934 or Actinomyces_oris_T14V__.RAST.CDS.841. MetaNetX MNXR5475.
- S-Adenosyl-L-methionine + Precorrin 1 <-> S-Adenosyl-L-homocysteine + dihydrosirohydrochlorin in the cytosol. S adenosyl L methionine precorrin 1 C methyltransferase, encoded by Actinomyces_oris_T14V__.RAST.CDS.841 or Actinomyces_oris_T14V__.RAST.CDS.1934. MetaNetX MNXR6043.
- dihydrosirohydrochlorin + NAD+ -> H+ + NADH + sirohydrochlorin in the cytosol. sirohydrochlorin dehydrogenase (NAD) (EC 1.3.1.76, 2.1.1.107), no gene assigned. MetaNetX MNXR69898.
- Fe2+ + sirohydrochlorin -> 3 H+ + Siroheme in the cytosol. sirohydrochlorin ferrochelatase (EC 2.1.1.107, 1.3.1.76, 4.99.1.4), encoded by Actinomyces_oris_T14V__.RAST.CDS.1932 or Actinomyces_oris_T14V__.RAST.CDS.1934. MetaNetX MNXR69900.